IMP biosynthesis via de novo pathway in Conexivisphaera calida

Class: Purine metabolism. Proteins placed by automatic annotation (unreviewed entries).

Sub-pathway: 5-amino-1-(5-phospho-D-ribosyl)imidazole from N(2)-formyl-N(1)-(5-phospho-D-ribosyl)glycinamide
Step 1 of 2: phosphoribosylformylglycinamidine synthase (EC 6.3.5.3). Genes: purS (NAS2_0924, A0A4P2VFQ1), purL (NAS2_0923, A0A4P2VGB8)
  N(2)-formyl-N(1)-(5-phospho-beta-D-ribosyl)glycinamide + L-glutamine + ATP + H2O = 2-formamido-N(1)-(5-O-phospho-beta-D-ribosyl)acetamidine + L-glutamate + ADP + phosphate + H(+) [RHEA:17129]
Step 1 of 2: phosphoribosylformylglycinamidine synthase (EC 6.3.5.3); glutaminase (EC 3.5.1.2). Genes: purQ (NAS2_0922, A0A4P2VDW3)
  N(2)-formyl-N(1)-(5-phospho-beta-D-ribosyl)glycinamide + L-glutamine + ATP + H2O = 2-formamido-N(1)-(5-O-phospho-beta-D-ribosyl)acetamidine + L-glutamate + ADP + phosphate + H(+) [RHEA:17129]
  L-glutamine + H2O = L-glutamate + NH4(+) [RHEA:15889]

Sub-pathway: 5-amino-1-(5-phospho-D-ribosyl)imidazole-4-carboxylate from 5-amino-1-(5-phospho-D-ribosyl)imidazole (N5-CAIR route)
Step 1 of 2: 5-(carboxyamino)imidazole ribonucleotide synthase (EC 6.3.4.18). Genes: purK (NAS2_0901, A0A4V0P1N0)
  5-amino-1-(5-phospho-beta-D-ribosyl)imidazole + hydrogencarbonate + ATP = 5-carboxyamino-1-(5-phospho-D-ribosyl)imidazole + ADP + phosphate + 2 H(+) [RHEA:19317]
Step 2 of 2: 5-(carboxyamino)imidazole ribonucleotide mutase (EC 5.4.99.18). Genes: purE (NAS2_0902, A0A4P2VDU3)
  5-carboxyamino-1-(5-phospho-D-ribosyl)imidazole + H(+) = 5-amino-1-(5-phospho-D-ribosyl)imidazole-4-carboxylate [RHEA:13193]

Sub-pathway: 5-amino-1-(5-phospho-D-ribosyl)imidazole-4-carboxamide from 5-amino-1-(5-phospho-D-ribosyl)imidazole-4-carboxylate
Step 1 of 2: phosphoribosylaminoimidazolesuccinocarboxamide synthase (EC 6.3.2.6). Genes: purC (NAS2_0929, A0A4P2VMX3)
  5-amino-1-(5-phospho-D-ribosyl)imidazole-4-carboxylate + L-aspartate + ATP = (2S)-2-[5-amino-1-(5-phospho-beta-D-ribosyl)imidazole-4-carboxamido]succinate + ADP + phosphate + 2 H(+) [RHEA:22628]

Sub-pathway: N(1)-(5-phospho-D-ribosyl)glycinamide from 5-phospho-alpha-D-ribose 1-diphosphate
Step 1 of 2: amidophosphoribosyltransferase (EC 2.4.2.14). Genes: NAS2_0927 (A0A4P2VCJ3), NAS2_0928 (A0A4P2VE25)
  5-phospho-beta-D-ribosylamine + L-glutamate + diphosphate = 5-phospho-alpha-D-ribose 1-diphosphate + L-glutamine + H2O [RHEA:14905]

Not placed at a step:
Other members. Genes: NAS2_0903 (A0A4P2VG95), NAS2_0926 (A0A4P2VMY2)
